Aminoacyl-tRNA biosynthesis - Devosia rhizosphaerae
KEGG pathway dri00970
Organism: Devosia rhizosphaerae (Prokaryotes > Bacteria > Alphaproteobacteria > Devosia)
The steps and any description are KEGG's general ones. This genome's genes are matched to them by orthology.
Only part of this genome's gene assignments is listed here.
Class: Genetic Information Processing > Translation

[Reactions]
  L-Tyrosine => L-Tyrosyl-tRNA(Tyr). ATP + L-Tyrosine + tRNA(Tyr) <=> AMP + Diphosphate + L-Tyrosyl-tRNA(Tyr) (R02918, EC 6.1.1.1). Catalysed by tyrosyl-tRNA synthetase: tyrS (QOV41_10605).
  L-Alanine => L-Alanyl-tRNA. ATP + L-Alanine + tRNA(Ala) <=> AMP + Diphosphate + L-Alanyl-tRNA (R03038, EC 6.1.1.7). Catalysed by alanyl-tRNA synthetase: alaS (QOV41_08005).
  L-Arginine => L-Arginyl-tRNA(Arg). ATP + L-Arginine + tRNA(Arg) <=> AMP + Diphosphate + L-Arginyl-tRNA(Arg) (R03646, EC 6.1.1.19). Catalysed by arginyl-tRNA synthetase: argS (QOV41_11830).
  L-Asparaginyl-tRNA(Asn) => L-Aspartyl-tRNA(Asn). L-Asparaginyl-tRNA(Asn) + L-Glutamate + Orthophosphate + ADP <=> L-Aspartyl-tRNA(Asn) + L-Glutamine + ATP + H2O (R04212, EC 6.3.5.6). Catalysed by aspartyl-tRNA(Asn)/glutamyl-tRNA(Gln) amidotransferase subunit B: gatB (QOV41_11225); aspartyl-tRNA(Asn)/glutamyl-tRNA(Gln) amidotransferase subunit C: gatC (QOV41_11265).
  L-Cysteine => L-Cysteinyl-tRNA(Cys). ATP + L-Cysteine + tRNA(Cys) <=> AMP + Diphosphate + L-Cysteinyl-tRNA(Cys) (R03650, EC 6.1.1.16). Catalysed by cysteinyl-tRNA synthetase: cysS (QOV41_15015).
  Glutaminyl-tRNA => L-Glutamyl-tRNA(Gln). Glutaminyl-tRNA + L-Glutamate + Orthophosphate + ADP <=> L-Glutamyl-tRNA(Gln) + L-Glutamine + ATP + H2O (R03905, EC 6.3.5.7). Catalysed by aspartyl-tRNA(Asn)/glutamyl-tRNA(Gln) amidotransferase subunit B: gatB; aspartyl-tRNA(Asn)/glutamyl-tRNA(Gln) amidotransferase subunit C: gatC.
  Glycine => Glycyl-tRNA(Gly). ATP + Glycine + tRNA(Gly) <=> AMP + Diphosphate + Glycyl-tRNA(Gly) (R03654, EC 6.1.1.14). Catalysed by glycyl-tRNA synthetase alpha chain: QOV41_16305; glycyl-tRNA synthetase beta chain: glyS (QOV41_16290).
  L-Histidine => L-Histidyl-tRNA(His). ATP + L-Histidine + tRNA(His) <=> AMP + Diphosphate + L-Histidyl-tRNA(His) (R03655, EC 6.1.1.21). Catalysed by histidyl-tRNA synthetase: hisS (QOV41_16850).
  L-Isoleucine => L-Isoleucyl-tRNA(Ile). ATP + L-Isoleucine + tRNA(Ile) <=> AMP + Diphosphate + L-Isoleucyl-tRNA(Ile) (R03656, EC 6.1.1.5). Catalysed by isoleucyl-tRNA synthetase: ileS (QOV41_16780).
  L-Leucine => L-Leucyl-tRNA. ATP + L-Leucine + tRNA(Leu) <=> AMP + Diphosphate + L-Leucyl-tRNA (R03657, EC 6.1.1.4). Catalysed by leucyl-tRNA synthetase: leuS (QOV41_01130).
  L-Methionine => L-Methionyl-tRNA. ATP + L-Methionine + tRNA(Met) <=> AMP + Diphosphate + L-Methionyl-tRNA (R03659, EC 6.1.1.10). Catalysed by methionyl-tRNA synthetase: metG (QOV41_11020).
  L-Methionyl-tRNA + 10-Formyltetrahydrofolate <=> Tetrahydrofolate + N-Formylmethionyl-tRNA (R03940, EC 2.1.2.9). Catalysed by methionyl-tRNA formyltransferase: fmt (QOV41_17925).
  L-Phenylalanine => L-Phenylalanyl-tRNA(Phe). ATP + L-Phenylalanine + tRNA(Phe) <=> AMP + Diphosphate + L-Phenylalanyl-tRNA(Phe) (R03660, EC 6.1.1.20). Catalysed by phenylalanyl-tRNA synthetase alpha chain: pheS (QOV41_00490); phenylalanyl-tRNA synthetase beta chain: pheT (QOV41_00495).
  L-Serine => L-Seryl-tRNA(Ser). ATP + L-Serine + tRNA(Ser) <=> AMP + Diphosphate + L-Seryl-tRNA(Ser) (R03662, EC 6.1.1.11). Catalysed by seryl-tRNA synthetase: serS (QOV41_11795).
  L-Threonine => L-Threonyl-tRNA(Thr). ATP + L-Threonine + tRNA(Thr) <=> AMP + Diphosphate + L-Threonyl-tRNA(Thr) (R03663, EC 6.1.1.3). Catalysed by threonyl-tRNA synthetase: thrS (QOV41_08345).
  L-Tryptophan => L-Tryptophanyl-tRNA(Trp). ATP + L-Tryptophan + tRNA(Trp) <=> AMP + Diphosphate + L-Tryptophanyl-tRNA(Trp) (R03664, EC 6.1.1.2). Catalysed by tryptophanyl-tRNA synthetase: trpS (QOV41_00730).
  L-Aspartate => L-Aspartyl-tRNA(Asp). tRNA(Asp) + L-Aspartate + ATP <=> L-Aspartyl-tRNA(Asp) + Diphosphate + AMP (R05577, EC 6.1.1.12). Catalysed by aspartyl-tRNA synthetase: aspS (QOV41_11175).
  L-Glutamate => L-Glutamyl-tRNA(Glu). tRNA(Glu) + L-Glutamate + ATP <=> L-Glutamyl-tRNA(Glu) + Diphosphate + AMP (R05578, EC 6.1.1.17). Catalysed by glutamyl-tRNA synthetase: gltX (QOV41_10850), gltX (QOV41_15035).
  L-Serine => L-Seryl-tRNA(Sec). ATP + L-Serine + tRNA(Sec) <=> AMP + Diphosphate + L-Seryl-tRNA(Sec) (R08218, EC 6.1.1.11). Catalysed by seryl-tRNA synthetase: serS.

[Other genes on the map]
  QOV41_17040: tRNA-Ile [K14227]
